Nucleotide interconversion in Paeniclostridium sordellii E204
Subsystem of AGORA2 Paeniclostridium sordellii E204, a genome-scale metabolic model of Paeniclostridium sordellii E204, version 2.01. It holds 44 reactions and 32 genes.
Reactions are grouped by the subsystem they have in other AGORA2 strains.

reaction | equation | compartment | EC | gene rule | PMID
23PDE2: 2,3-Cyclic UMP 3-nucleotidohydrolase | 2,3-cyclic UMP(1-) + H2O => 3-UMP(2-) + H+ | cytoplasm | 3.1.4.16 | Paeniclostridium_sordellii_E204__.RAST.CDS.1137 or Paeniclostridium_sordellii_E204__.RAST.CDS.1362 or Paeniclostridium_sordellii_E204__.RAST.CDS.1363 | -
23PDE4: 2,3-Cyclic CMP 3-nucleotidohydrolase | 2,3-Cyclic CMP + H2O => 3-cmp + H+ | cytoplasm | 3.1.4.16 | Paeniclostridium_sordellii_E204__.RAST.CDS.1137 or Paeniclostridium_sordellii_E204__.RAST.CDS.1362 or Paeniclostridium_sordellii_E204__.RAST.CDS.1363 | -
23PDE7: 2,3-Cyclic AMP 3-nucleotidohydrolase | 2,3-Cyclic AMP + H2O => 3-AMP(2-) + H+ | cytoplasm | 3.1.4.16 | Paeniclostridium_sordellii_E204__.RAST.CDS.1362 or Paeniclostridium_sordellii_E204__.RAST.CDS.1137 or Paeniclostridium_sordellii_E204__.RAST.CDS.1363 | -
23PDE9: 2,3-Cyclic GMP 3-nucleotidohydrolase | 2,3-Cyclic GMP + H2O => 3-GMP + H+ | cytoplasm | 3.1.4.16 | Paeniclostridium_sordellii_E204__.RAST.CDS.1363 or Paeniclostridium_sordellii_E204__.RAST.CDS.1137 or Paeniclostridium_sordellii_E204__.RAST.CDS.1362 | -
ADK1: Adenylate Kinase | AMP + ATP <=> 2 ADP | cytoplasm | 2.7.4.3 | Paeniclostridium_sordellii_E204__.RAST.CDS.1741 | -
ADK2: adenylate kinase (Inorganic triphosphate) | AMP + triphosphate(5-) <=> ADP + Diphosphate | cytoplasm | 2.7.4.3 | Paeniclostridium_sordellii_E204__.RAST.CDS.1741 | -
ADPRDP: ADPribose Diphosphatase | ADPribose + H2O => AMP + 2 H+ + alpha-D-Ribose 5-phosphate | cytoplasm | 3.6.1.13 | Paeniclostridium_sordellii_E204__.RAST.CDS.2295 or Paeniclostridium_sordellii_E204__.RAST.CDS.1568 | -
ADSS: Adenylosuccinate Synthase | L-aspartate + GTP + IMP => N6-(1,2-Dicarboxyethyl)-AMP + GDP + 2 H+ + phosphate | cytoplasm | 6.3.4.4 | Paeniclostridium_sordellii_E204__.RAST.CDS.3134 | -
BPNT: 3, 5-Bisphosphate Nucleotidase | H2O + adenosine 3,5-bismonophosphate(4-) => AMP + phosphate | cytoplasm | 3.1.3.7, 3.1.3.97 | - | -
CYTDK1: ATPcytidine 5-Phosphotransferase | ATP + Cytidine => ADP + CMP + H+ | cytoplasm | 2.7.1.213, 2.7.1.48 | Paeniclostridium_sordellii_E204__.RAST.CDS.2286 or Paeniclostridium_sordellii_E204__.RAST.CDS.2751 | -
CYTDK2: cytidine kinase (GTP) | Cytidine + GTP => CMP + GDP + H+ | cytoplasm | 2.7.1.213, 2.7.1.48 | Paeniclostridium_sordellii_E204__.RAST.CDS.2286 or Paeniclostridium_sordellii_E204__.RAST.CDS.2751 | -
CYTDK3: ITPcytidine 5-phosphotransferase | Cytidine + ITP(3-) => CMP + H+ + IDP(3-) | cytoplasm | 2.7.4.14 | Paeniclostridium_sordellii_E204__.RAST.CDS.419 | -
CYTK1: Cytidylate Kinase (CMP) | ATP + CMP <=> ADP + CDP | cytoplasm | 2.7.4.14, 2.7.4.25 | Paeniclostridium_sordellii_E204__.RAST.CDS.419 | -
NDPK3: Nucleoside-Diphosphate Kinase (ATP:CDP) | ATP + CDP <=> ADP + CTP | cytoplasm | 2.7.4.6 | - | -
RNTR3: ribonucleoside-triphosphate reductase (CTP) | CTP + Reduced thioredoxin => dCTP + H2O + Oxidized thioredoxin | cytoplasm | 1.17.4.2 | Paeniclostridium_sordellii_E204__.RAST.CDS.1810 or Paeniclostridium_sordellii_E204__.RAST.CDS.38 | -
RNDR3: Ribonucleoside-Diphosphate Reductase (CDP) | CDP + Reduced thioredoxin => dCDP + H2O + Oxidized thioredoxin | cytoplasm | 1.17.4.1 | unknown gene and Paeniclostridium_sordellii_E204__.RAST.CDS.412 and Paeniclostridium_sordellii_E204__.RAST.CDS.411 | -
CYTK2: Cytidylate Kinase (dCMP) | ATP + dCMP <=> ADP + dCDP | cytoplasm | 2.7.4.13, 2.7.4.14, 2.7.4.25 | Paeniclostridium_sordellii_E204__.RAST.CDS.419 | -
DADA: Deoxyadenosine Deaminase | 2-deoxyadenosine + H2O + H+ => Deoxyinosine + Ammonium | cytoplasm | 3.5.4.4 | Paeniclostridium_sordellii_E204__.RAST.CDS.334 or Paeniclostridium_sordellii_E204__.RAST.CDS.790 | -
DADNK: Deoxyadenosine Kinase | ATP + 2-deoxyadenosine => ADP + dAMP(2-) + H+ | cytoplasm | 2.7.1.145, 2.7.1.74, 2.7.1.76 | (Paeniclostridium_sordellii_E204__.RAST.CDS.2928 or Paeniclostridium_sordellii_E204__.RAST.CDS.2927) and (Paeniclostridium_sordellii_E204__.RAST.CDS.2927 or Paeniclostridium_sordellii_E204__.RAST.CDS.2928) | -
r0345: ATP:AMP Phosphotransferase Ec:2.7.4.11 | ATP + dAMP(2-) <=> ADP + dADP | cytoplasm | 2.7.4.11 | Paeniclostridium_sordellii_E204__.RAST.CDS.1741 | -
GK2: guanylate kinase (GMPdATP) | dATP + GMP <=> dADP + GDP | cytoplasm | 2.7.4.8 | Paeniclostridium_sordellii_E204__.RAST.CDS.2357 | -
DURIK1: Deoxyuridine Kinase (ATP:Deoxyuridine) | ATP + Deoxyuridine => ADP + dUMP + H+ | cytoplasm | 2.7.1.145, 2.7.1.21 | Paeniclostridium_sordellii_E204__.RAST.CDS.3233 | -
DURIPP: Deoxyuridine Phosphorylase | Deoxyuridine + phosphate <=> 2-Deoxy-D-ribose 1-phosphate + uracil | cytoplasm | 2.4.2.1, 2.4.2.2, 2.4.2.3, 2.4.2.4 | Paeniclostridium_sordellii_E204__.RAST.CDS.1379 or Paeniclostridium_sordellii_E204__.RAST.CDS.443 or Paeniclostridium_sordellii_E204__.RAST.CDS.252 or Paeniclostridium_sordellii_E204__.RAST.CDS.2291 or Paeniclostridium_sordellii_E204__.RAST.CDS.250 or Paeniclostridium_sordellii_E204__.RAST.CDS.2290 | -
IMPD: IMP Dehydrogenase | H2O + IMP + NAD+ => H+ + NADH + Xanthosine 5-phosphate | cytoplasm | 1.1.1.205 | Paeniclostridium_sordellii_E204__.RAST.CDS.3214 or Paeniclostridium_sordellii_E204__.RAST.CDS.2936 or Paeniclostridium_sordellii_E204__.RAST.CDS.909 | -
GMPS2: GMP Synthase | ATP + L-glutamine + H2O + Xanthosine 5-phosphate => AMP + L-glutamate + GMP + 2 H+ + Diphosphate | cytoplasm | 6.3.5.2 | Paeniclostridium_sordellii_E204__.RAST.CDS.2937 | -
GK1: Guanylate Kinase (GMP:ATP) | ATP + GMP <=> ADP + GDP | cytoplasm | 2.7.4.8 | Paeniclostridium_sordellii_E204__.RAST.CDS.2357 | -
NDPK1: Nucleoside-Diphosphate Kinase (ATP:GDP) | ATP + GDP <=> ADP + GTP | cytoplasm | 2.7.4.6 | - | -
NDPK2: Nucleoside-Diphosphate Kinase (ATP:UDP) | ATP + UDP <=> ADP + UTP | cytoplasm | 2.7.4.6 | - | -
CYTDK4: UTPcytidine 5-phosphotransferase | Cytidine + UTP => CMP + H+ + UDP | cytoplasm | 2.7.1.48 | Paeniclostridium_sordellii_E204__.RAST.CDS.2286 or Paeniclostridium_sordellii_E204__.RAST.CDS.2751 | -
RNTR4: ribonucleoside-triphosphate reductase (UTP) | Reduced thioredoxin + UTP => dUTP + H2O + Oxidized thioredoxin | cytoplasm | 1.17.4.2 | Paeniclostridium_sordellii_E204__.RAST.CDS.38 or Paeniclostridium_sordellii_E204__.RAST.CDS.1810 | -
PUNP1: Purine-Nucleoside Phosphorylase (Adenosine) | Adenosine + phosphate <=> Adenine + alpha-D-Ribose 1-phosphate | cytoplasm | 2.4.2.1 | Paeniclostridium_sordellii_E204__.RAST.CDS.252 or Paeniclostridium_sordellii_E204__.RAST.CDS.2291 or Paeniclostridium_sordellii_E204__.RAST.CDS.1379 or Paeniclostridium_sordellii_E204__.RAST.CDS.443 | -
ADD: adenine deaminase | Adenine + H2O + H+ => Hypoxanthine + Ammonium | cytoplasm | 3.5.4.2 | Paeniclostridium_sordellii_E204__.RAST.CDS.57 | -
PUNP7: Purine-Nucleoside Phosphorylase (Xanthosine) | phosphate + xanthosine <=> alpha-D-Ribose 1-phosphate + Xanthine | cytoplasm | 2.4.2.-, 2.4.2.1 | Paeniclostridium_sordellii_E204__.RAST.CDS.252 or Paeniclostridium_sordellii_E204__.RAST.CDS.2291 or Paeniclostridium_sordellii_E204__.RAST.CDS.1379 or Paeniclostridium_sordellii_E204__.RAST.CDS.443 | -
RNDR1: Ribonucleoside-Diphosphate Reductase (ADP) | ADP + Reduced thioredoxin => dADP + H2O + Oxidized thioredoxin | cytoplasm | 1.17.4.1 | unknown gene and Paeniclostridium_sordellii_E204__.RAST.CDS.411 and Paeniclostridium_sordellii_E204__.RAST.CDS.412 | -
RNDR2: Ribonucleoside-Diphosphate Reductase (GDP) | GDP + Reduced thioredoxin => dGDP + H2O + Oxidized thioredoxin | cytoplasm | 1.17.4.1 | unknown gene and Paeniclostridium_sordellii_E204__.RAST.CDS.412 and Paeniclostridium_sordellii_E204__.RAST.CDS.411 | -
DGK1: Deoxyguanylate Kinase (dGMP:ATP) | ATP + dGMP <=> ADP + dGDP | cytoplasm | 2.7.4.12, 2.7.4.13, 2.7.4.8 | Paeniclostridium_sordellii_E204__.RAST.CDS.2357 | -
RNDR4: Ribonucleoside-Diphosphate Reductase (UDP) | Reduced thioredoxin + UDP => dUDP + H2O + Oxidized thioredoxin | cytoplasm | 1.17.4.1 | Paeniclostridium_sordellii_E204__.RAST.CDS.412 and Paeniclostridium_sordellii_E204__.RAST.CDS.411 and unknown gene | -
RNTR1: ribonucleoside-triphosphate reductase (ATP) | ATP + Reduced thioredoxin => dATP + H2O + Oxidized thioredoxin | cytoplasm | 1.17.4.2 | Paeniclostridium_sordellii_E204__.RAST.CDS.38 or Paeniclostridium_sordellii_E204__.RAST.CDS.1810 | -
RNTR2: ribonucleoside-triphosphate reductase (GTP) | GTP + Reduced thioredoxin => dGTP + H2O + Oxidized thioredoxin | cytoplasm | 1.17.4.2 | Paeniclostridium_sordellii_E204__.RAST.CDS.38 or Paeniclostridium_sordellii_E204__.RAST.CDS.1810 | -
TMDK1: Thymidine Kinase (ATP:Thymidine) | ATP + Thymidine => ADP + dTMP + H+ | cytoplasm | 2.7.1.145, 2.7.1.21 | Paeniclostridium_sordellii_E204__.RAST.CDS.3233 | -
DTMPK: DTMP Kinase | ATP + dTMP => ADP + dTDP | cytoplasm | 2.7.4.12, 2.7.4.13, 2.7.4.9 | Paeniclostridium_sordellii_E204__.RAST.CDS.3292 | -
NDPK4: Nucleoside-Diphosphate Kinase (ATP:dTDP) | ATP + dTDP <=> ADP + dTTP | cytoplasm | 2.7.4.6 | - | -
UMPK: UMP Kinase | ATP + UMP <=> ADP + UDP | cytoplasm | 2.7.4.14, 2.7.4.22, 2.7.4.4 | - | -
r0456: ATP:Deoxyguanosine 5-Phosphotransferase | ATP + Deoxyguanosine => ADP + dGMP + H+ | cytoplasm | 2.7.1.113 | (Paeniclostridium_sordellii_E204__.RAST.CDS.2927 or Paeniclostridium_sordellii_E204__.RAST.CDS.2928) and (Paeniclostridium_sordellii_E204__.RAST.CDS.2928 or Paeniclostridium_sordellii_E204__.RAST.CDS.2927) | -